# SIGLEC1
Organism: Pan troglodytes

Ligands in cell-cell communication lists:
- MRC1: listed by ConnectomeDB2025; inferred from the human pair; PMID 10575006
- SELPLG: listed by ConnectomeDB2025; inferred from the human pair; PMID 11238599
- SPN: listed by ConnectomeDB2025; inferred from the human pair; PMID 11238599